One subsystem of EMBL GEMs Geodermatophilus nigrescens DSM 45408, a genome-scale metabolic model of Geodermatophilus nigrescens DSM 45408: 5 reactions and 8 genes.
The model file names no subsystems; reactions are grouped by the subsystem or pathway that their identifiers have in BiGG, VMH, KEGG or MetaCyc, so a group may be only a fragment of its pathway.

1. BMNMSHS
   Mycothiol (reduced) + Bimane => 2 H+ + Bimane conjugated mycothiol (mtb)  (cytosol)

2. Cys-1D-myo-inositol 2-deoxy-D-glucopyranoside synthase
   ATP + L-Cysteine + 1D-myo-inositol 2-deoxy-D-glucopyranoside => AMP + 2 H+ + Diphosphate + Cys-1D-myo-inositol 2-deoxy-D-glucopyranoside  (cytosol)
   Genes: WP_073419880.1

3. Formyl coa hydrolase, EC 3.1.2.10
   Formyl-CoA + H2O => CoA + Formate + H+  (cytosol)
   Genes: WP_083629023.1

4. Peroxidase (multiple substrates), EC 1.11.1.7
   Hydrogen peroxide + Methanol => Formaldehyde + 2 H2O  (cytosol)
   Genes: WP_083628565.1

5. Aldehyde dehydrogenase  formaldehyde  NAD, EC 1.2.1.46
   Formaldehyde + H2O + NAD+ => Formate + 2 H+ + NADH  (cytosol)
   Genes: WP_073421084.1 or WP_073421679.1 or WP_073421960.1 or WP_073422528.1 or WP_083628883.1

Genes: WP_073421084.1, WP_073421679.1, WP_073421960.1, WP_073422528.1, WP_083628883.1, WP_073419880.1, WP_083629023.1, WP_083628565.1

Subsystem: Redox Metabolism